Protoporphyrin-IX biosynthesis in Cognatiyoonia koreensis

Class: Porphyrin-containing compound metabolism. Proteins placed by automatic annotation (unreviewed entries).

Sub-pathway: 5-aminolevulinate from glycine
Step 1 of 1: 5-aminolevulinate synthase (EC 2.3.1.37). Genes: SAMN04488515_1343 (A0A1I0PPK5), SAMN04488515_1539 (A0A1I0PYJ7), SAMN04488515_3121 (A0A1I0RQY9)
  succinyl-CoA + glycine + H(+) = 5-aminolevulinate + CO2 + CoA [RHEA:12921]

Sub-pathway: coproporphyrinogen-III from 5-aminolevulinate
Step 1 of 4: porphobilinogen synthase (EC 4.2.1.24). Genes: SAMN04488515_1055 (A0A1I0P9K5)
  2 5-aminolevulinate = porphobilinogen + 2 H2O + H(+) [RHEA:24064]
Step 2 of 4: hydroxymethylbilane synthase (EC 2.5.1.61). Genes: hemC (SAMN04488515_2426, A0A1I0RB88)
  4 porphobilinogen + H2O = hydroxymethylbilane + 4 NH4(+) [RHEA:13185]
Step 4 of 4: uroporphyrinogen decarboxylase (EC 4.1.1.37). Genes: hemE (SAMN04488515_2427, A0A1I0RBU6)
  uroporphyrinogen III + 4 H(+) = coproporphyrinogen III + 4 CO2 [RHEA:19865]

Sub-pathway: protoporphyrinogen-IX from coproporphyrinogen-III (AdoMet route)
Step 1 of 1: coproporphyrinogen dehydrogenase (EC 1.3.98.3). Genes: SAMN04488515_3023 (A0A1I0RQH3)
  coproporphyrinogen III + 2 S-adenosyl-L-methionine = protoporphyrinogen IX + 2 5'-deoxyadenosine + 2 L-methionine + 2 CO2 [RHEA:15425]

Sub-pathway: protoporphyrin-IX from protoporphyrinogen-IX
Step 1 of 1. Genes: SAMN04488515_3045 (A0A1I0RPF0)
  protoporphyrinogen IX + 3 A = protoporphyrin IX + 3 AH2 [RHEA:62000]
